A KEGG organism pathway
Organism: Borrelia duttonii (Prokaryotes > Bacteria > Spirochaetota > Borrelia)
Projected from a reference pathway through KEGG orthologs, so not all of it need apply to this organism.

[Interactions and regulation (reference wiring, genes placed by orthology)]
  beta-Lactam antibiotics inhibits pbp-3, pbp-2, pbp-1 and the complex of acrB + mtrC + BDU_145 [tolC].
  beta-Lactam antibiotics indirectly activates oppA-1 group (oppA-1, oppA-2, oppB-1, oppC-1, oppD, oppF).
  oppA-1 group indirectly activates BDU_623 [nagZ]/BDU_8 [nagZ].

[Genes]
  BDU_623: beta-glucosidase, putative [K01207; EC 3.2.1.52]
  BDU_8: beta-N-acetylhexosaminidase, putative [K01207; EC 3.2.1.52]
  oppA-1 (BDU_329): oligopeptide transport system substrate-binding protein [K15580]
  oppA-2 (BDU_330): oligopeptide ABC transporter, periplasmic oligopeptide-binding protein [K15580]
  oppB-1 (BDU_331): oligopeptide ABC transporter, permease protein [K15581]
  oppC-1 (BDU_332): oligopeptide transport system permease protein [K15582]
  oppD (BDU_333): oligopeptide transport system ATP-binding protein [K15583]
  oppF (BDU_334): oligopeptide transport system ATP-binding protein [K10823]
  mtrC (BDU_144): membrane fusion protein [K03585]
  acrB (BDU_143): acriflavine resistance protein [K18138]
  BDU_145: uncharacterized conserved protein [K12340]
  pbp-3 (BDU_735): penicillin-binding protein [K05366; EC 2.4.99.28, 3.4.16.4]
  pbp-2 (BDU_721): penicillin-binding protein [K05515; EC 3.4.16.4]
  pbp-1 (BDU_140): penicillin-binding protein [K03587; EC 3.4.16.4]

The pathway described above: beta-Lactam resistance - Borrelia duttonii
KEGG pathway bdu01501
Class: Human Diseases > Drug resistance: antimicrobial
